EMBL GEMs Chitinilyticum litopenaei DSM 21440: Methylglyoxal Metabolism
Organism: Chitinilyticum litopenaei DSM 21440
4 reactions and 5 genes.
The model file names no subsystems; reactions are grouped by the subsystem or pathway that their identifiers have in BiGG, VMH, KEGG or MetaCyc, so a group may be only a fragment of its pathway.

reaction | equation | compartment | EC | gene rule | PMID
MGSA: Methylglyoxal synthase | Dihydroxyacetone phosphate → Methylglyoxal + Phosphate | cytosol | 4.2.3.3 | none (spontaneous) | -
ALR2: Aldose reductase (methylglyoxal) | H+ + Methylglyoxal + Nicotinamide adenine dinucleotide phosphate - reduced → Acetol + Nicotinamide adenine dinucleotide phosphate | cytosol | 1.1.1.- | WP_028455815.1 or WP_028455877.1 | -
LGTHL: Lactoylglutathione lyase | Reduced glutathione + Methylglyoxal → (R)-S-Lactoylglutathione | cytosol | 4.4.1.5 | WP_028455635.1 | -
GLYOX: Hydroxyacylglutathione hydrolase | H2O + (R)-S-Lactoylglutathione → Reduced glutathione + H+ + D-Lactate | cytosol | 3.1.2.6 | WP_028454301.1 or WP_028454906.1 | -

Genes: WP_028455815.1, WP_028455877.1, WP_028454301.1, WP_028454906.1, WP_028455635.1